Arginine and proline metabolism in Bifidobacterium bohemicum DSM 22767
Subsystem of EMBL GEMs Bifidobacterium bohemicum DSM 22767, a genome-scale metabolic model of Bifidobacterium bohemicum DSM 22767. It holds 16 reactions and 13 genes.
The model file names no subsystems; reactions are grouped by the subsystem or pathway that their identifiers have in BiGG, VMH, KEGG or MetaCyc, so a group may be only a fragment of its pathway.

1. 4-aminobutyrate transaminase (ABTA), EC 2.6.1.19
   4-Aminobutanoate + 2-Oxoglutarate → L-Glutamate + Succinic semialdehyde  (cytosol)
   Genes: WP_081930272.1

2. N-acetylglutamate synthase (ACGS), EC 2.3.1.1
   Acetyl-CoA + L-Glutamate → N-Acetyl-L-glutamate + CoA + H+  (cytosol)
   Genes: WP_033520213.1

3. Acetylglutamate kinase (ACGK), EC 2.7.2.8
   N-Acetyl-L-glutamate + ATP → N-Acetyl-L-glutamyl 5-phosphate + ADP  (cytosol)
   Genes: WP_081930238.1

4. N-acetyl-g-glutamyl-phosphate reductase (AGPR), EC 1.2.1.38
   N-Acetyl-L-glutamate 5-semialdehyde + NADP+ + Phosphate ⇌ N-Acetyl-L-glutamyl 5-phosphate + H+ + NADPH  (cytosol)
   Genes: WP_035140085.1

5. Acetylornithine transaminase (ACOTA), EC 2.6.1.11
   N2-Acetyl-L-ornithine + 2-Oxoglutarate ⇌ N-Acetyl-L-glutamate 5-semialdehyde + L-Glutamate  (cytosol)
   Genes: WP_081930272.1

6. N-acetylornithine deacetylase (NACODA)
   N-Acetyl-L-glutamate 5-semialdehyde + H2O → Acetate + L-Glutamate 5-semialdehyde  (cytosol)

7. L-glutamate 5-semialdehyde dehydratase (spontaneous) (G5SADs)
   L-Glutamate 5-semialdehyde → 1-Pyrroline-5-carboxylate + H+ + H2O  (cytosol)
   Genes: none (spontaneous)

8. Pyrroline-5-carboxylate reductase (P5CR), EC 1.5.1.2
   1-Pyrroline-5-carboxylate + 2 H+ + NADPH → NADP+ + L-Proline  (cytosol)
   Genes: WP_033520405.1

9. Glutamate 5-kinase (GLU5K), EC 2.7.2.11
   ATP + L-Glutamate → ADP + L-Glutamate 5-phosphate  (cytosol)
   Genes: WP_044098244.1

10. Glutamate-5-semialdehyde dehydrogenase (G5SD), EC 1.2.1.41
   L-Glutamate 5-phosphate + H+ + NADPH → L-Glutamate 5-semialdehyde + NADP+ + Phosphate  (cytosol)
   Genes: WP_033520608.1

11. Glutamate 5 semialdehyde dehydrogenase (G5SD2), EC 1.2.1.41
   L-Glutamate 5-phosphate + H+ + NADH → L-Glutamate 5-semialdehyde + NAD+ + Phosphate  (cytosol)
   Genes: WP_033520608.1

12. Succinate-semialdehyde dehydrogenase (NAD) (SSALx), EC 1.2.1.24
   H2O + NAD+ + Succinic semialdehyde → 2 H+ + NADH + Succinate  (cytosol)
   Genes: WP_033521742.1

13. Carbamoyl-phosphate synthase (glutamine-hydrolysing) (CBPS), EC 6.3.5.5
   2 ATP + L-Glutamine + H2O + Bicarbonate → 2 ADP + Carbamoyl phosphate + L-Glutamate + 2 H+ + Phosphate  (cytosol)
   Genes: WP_033521150.1 or WP_081930290.1

14. Ornithine carbamoyltransferase (OCBT), EC 2.1.3.3
   Carbamoyl phosphate + Ornithine ⇌ L-Citrulline + H+ + Phosphate  (cytosol)
   Genes: WP_033520212.1

15. Argininosuccinate synthase (ARGSS), EC 6.3.4.5
   L-Aspartate + ATP + L-Citrulline → AMP + N(omega)-(L-Arginino)succinate + H+ + Diphosphate  (cytosol)
   Genes: WP_033520211.1

16. Argininosuccinate lyase (ARGSL), EC 4.3.2.1
   N(omega)-(L-Arginino)succinate ⇌ L-Arginine + Fumarate  (cytosol)
   Genes: WP_033520210.1

Genes: WP_081930272.1, WP_081930238.1, WP_033520213.1, WP_035140085.1, WP_033520210.1, WP_033520211.1, WP_033521150.1, WP_081930290.1, WP_033520608.1, WP_044098244.1, WP_033520212.1, WP_033520405.1, WP_033521742.1